# RNA degradation - Sphingopyxis granuli
KEGG pathway sgi03018
Organism: Sphingopyxis granuli (Prokaryotes > Bacteria > Alphaproteobacteria > Sphingopyxis)
Genes are placed on KEGG's reference pathway by orthology. The organism may not use every step.
Class: Genetic Information Processing > Folding, sorting and degradation

Genes:
  ppk (SGRAN_2972): ATP-polyphosphate phosphotransferase [K00937; EC 2.7.4.1]
  pnp (SGRAN_3387): Polyribonucleotide nucleotidyltransferase [K00962; EC 2.7.7.8]
  papS (SGRAN_3340): Polynucleotide adenylyltransferase region [K00970; EC 2.7.7.19]
  eno (SGRAN_0428): 2-phospho-D-glycerate hydro-lyase [K01689; EC 4.2.1.11]
  eno2 (SGRAN_2411): Enolase [K01689; EC 4.2.1.11]
  rho (SGRAN_0272): transcription termination factor Rho [K03628]
  recQ (SGRAN_4047): ATP-dependent DNA helicase RecQ [K03654; EC 5.6.2.4]
  hfq (SGRAN_2210): host factor-I protein [K03666]
  dnaK (SGRAN_3821): molecular chaperone DnaK [K04043]
  groL1 (SGRAN_1014): 60 kDa chaperonin 1 [K04077; EC 5.6.1.7]
  cshA (SGRAN_1130): ATP-dependent RNA helicase CshA [K05592; EC 5.6.2.7]
  rne (SGRAN_0713): RNase E [K08300; EC 3.1.26.12]
  rppH (SGRAN_2334): putative (di)nucleoside polyphosphate hydrolase [K08311; EC 3.6.1.-]
  cshA2 (SGRAN_2751): DEAD-box ATP-dependent RNA helicase CshA [K11927; EC 5.6.2.7]
  rnr (SGRAN_2014): Ribonuclease R [K12573; EC 3.1.13.1]
